# Tyrosine metabolism - Oceaniferula spumae
KEGG pathway osu00350
Organism: Oceaniferula spumae (Prokaryotes > Bacteria > Verrucomicrobiota > Oceaniferula)
Genes are placed on KEGG's reference pathway by orthology. The organism may not use every step.
Class: Metabolism > Amino acid metabolism

[Reactions]
* L-Tyrosine <=> 3-(4-Hydroxyphenyl)pyruvate. L-Tyrosine + 2-Oxoglutarate <=> 3-(4-Hydroxyphenyl)pyruvate + L-Glutamate (R00734, EC 2.6.1.1, 2.6.1.9). Catalysed by aspartate aminotransferase: aspC (NT6N_27070); histidinol-phosphate aminotransferase: hisC (NT6N_30820).
* Succinate semialdehyde => Succinate. Succinate semialdehyde + NAD+ + H2O <=> Succinate + NADH + H+ (R00713, EC 1.2.1.16). Catalysed by succinate-semialdehyde dehydrogenase / glutarate-semialdehyde dehydrogenase: gabD (NT6N_26200).
* Succinate semialdehyde => Succinate. Succinate semialdehyde + NADP+ + H2O <=> Succinate + NADPH + H+ (R00714, EC 1.2.1.16, 1.2.1.79). Catalysed by succinate-semialdehyde dehydrogenase / glutarate-semialdehyde dehydrogenase: gabD.
* 3,4-Dihydroxyphenylethyleneglycol <=> 3,4-Dihydroxymandelaldehyde. 3,4-Dihydroxyphenylethyleneglycol + NAD+ <=> 3,4-Dihydroxymandelaldehyde + NADH + H+ (R04880, EC 1.1.1.1). Catalysed by S-(hydroxymethyl)glutathione dehydrogenase / alcohol dehydrogenase: adhC (NT6N_35920).
